Photosynthesis > photophosphorylation > linear electron flow > ferredoxin electron carrier activities > ferredoxin (FdC) targeted to non-NADP reduction
Zea mays, MapMan bin assignment (MapMan store resource 537)

Identifier: 1.1.5.1.2
Parent bin: Photosynthesis > photophosphorylation > linear electron flow > ferredoxin electron carrier activities

Genes assigned to this bin (2):
- LOC100284745 (ferredoxin)
- LOC103625981 (ferredoxin C 2, chloroplastic)
